MapMan bin: Protein homeostasis > ubiquitin-proteasome system > ubiquitin-fold protein conjugation > ubiquitin conjugation (ubiquitylation) > ubiquitin-ligase E3 activities > RING-domain E3 ligase activities > RING-H2-class ligase activities > ubiquitin protein ligase (RIN)
Species: Zea mays
Database: MapMan bin assignment (PLAZA 5.0)
Identifier: 19.2.2.1.4.3.3.5
Parent bin: Protein homeostasis > ubiquitin-proteasome system > ubiquitin-fold protein conjugation > ubiquitin conjugation (ubiquitylation) > ubiquitin-ligase E3 activities > RING-domain E3 ligase activities > RING-H2-class ligase activities

Genes assigned to this bin (2):
- LOC100284836 (protein binding protein)
- LOC103633177 (E3 ubiquitin protein ligase RIN2)
